# Photosynthesis > CAM/C4 photosynthesis > NAD-dependent malate dehydrogenase

Organism: Cucumis sativus L.
Source: MapMan bin assignment (PLAZA 5.0)

Genes assigned to this bin (2):
- CsaV3_2G012760
- CsaV3_3G007460

Identifier: 1.4.2
Parent bin: Photosynthesis > CAM/C4 photosynthesis
